Lipoteichoic acid biosynthesis in Clostridium combesii

Class: Cell wall biogenesis. Proteins placed by automatic annotation (unreviewed entries).

Other members. Genes: dltD (CS538_16285, A0A2G7H745), dltB (CS538_16275, A0A2G7H758), dltC (CS538_16280, A0A2G7H851)
